Adenosylcobalamin biosynthesis in Agrobacterium tumefaciens

Class: Cofactor biosynthesis. Proteins placed by automatic annotation (unreviewed entries).

Sub-pathway: cob(II)yrinate a,c-diamide from precorrin-2 (aerobic route)
Step 9 of 10: hydrogenobyrinic acid a,c-diamide synthase (glutamine-hydrolyzing) (EC 6.3.5.9). Genes: cobB (RU07_00560, A0A0D0L0L1)
  hydrogenobyrinate + 2 L-glutamine + 2 ATP + 2 H2O = hydrogenobyrinate a,c-diamide + 2 L-glutamate + 2 ADP + 2 phosphate + 2 H(+) [RHEA:12544]

Sub-pathway: cob(II)yrinate a,c-diamide from sirohydrochlorin (anaerobic route)
Step 6 of 10: cobalt-precorrin-5B (C(1))-methyltransferase (EC 2.1.1.195). Genes: cbiD (RU07_00565, A0A0D0JIM4)
  Co-precorrin-5B + S-adenosyl-L-methionine = Co-precorrin-6A + S-adenosyl-L-homocysteine [RHEA:26285]

Sub-pathway: adenosylcobalamin from cob(II)yrinate a,c-diamide
Step 2 of 7: corrinoid adenosyltransferase (EC 2.5.1.17). Genes: RU07_22665 (A0A0D0KFS5)
  2 cob(II)yrinate a,c diamide + reduced [electron-transfer flavoprotein] + 2 ATP = 2 adenosylcob(III)yrinate a,c-diamide + 2 triphosphate + oxidized [electron-transfer flavoprotein] + 3 H(+) [RHEA:11528]
  2 cob(II)alamin + reduced [electron-transfer flavoprotein] + 2 ATP = 2 adenosylcob(III)alamin + 2 triphosphate + oxidized [electron-transfer flavoprotein] + 3 H(+) [RHEA:28671]
Step 2 of 7: corrinoid adenosyltransferase (EC 2.5.1.17). Genes: RU07_00625 (A0A0D0KAS2)
  2 cob(II)alamin + reduced [electron-transfer flavoprotein] + 2 ATP = 2 adenosylcob(III)alamin + 2 triphosphate + oxidized [electron-transfer flavoprotein] + 3 H(+) [RHEA:28671]
  2 cob(II)yrinate a,c diamide + reduced [electron-transfer flavoprotein] + 2 ATP = 2 adenosylcob(III)yrinate a,c-diamide + 2 triphosphate + oxidized [electron-transfer flavoprotein] + 3 H(+) [RHEA:11528]
Step 5 of 7: adenosylcobinamide-phosphate guanylyltransferase (EC 2.7.7.62); adenosylcobinamide kinase (EC 2.7.1.156). Genes: RU07_21020 (A0A0D0KR04)
  adenosylcob(III)inamide phosphate + GTP + H(+) = adenosylcob(III)inamide-GDP + diphosphate [RHEA:22712]
  adenosylcob(III)inamide + ATP = adenosylcob(III)inamide phosphate + ADP + H(+) [RHEA:15769]
  adenosylcob(III)inamide + GTP = adenosylcob(III)inamide phosphate + GDP + H(+) [RHEA:15765]
Step 7 of 7: adenosylcobinamide-GDP ribazoletransferase (EC 2.7.8.26). Genes: cobS (RU07_19495, A0A0D0KQW1)
  alpha-ribazole + adenosylcob(III)inamide-GDP = adenosylcob(III)alamin + GMP + H(+) [RHEA:16049]
  alpha-ribazole 5'-phosphate + adenosylcob(III)inamide-GDP = adenosylcob(III)alamin 5'-phosphate + GMP + H(+) [RHEA:23560]

Not placed at a step:
Member: threonine-phosphate decarboxylase (EC 4.1.1.81). Genes: RU07_00640 (A0A0D0L0M1)
  O-phospho-L-threonine + H(+) = (R)-1-aminopropan-2-yl phosphate + CO2 [RHEA:11492]
Other members. Genes: RU07_00590 (A0A0D0JIM9), RU07_00570 (A0A0D0KAR7), RU07_00595 (A0A0D0KAS0), RU07_00585 (A0A0D0L0L3), cobH (RU07_00600, A0A0D0L4T9), cobQ (RU07_00630, A0A0D0L4U1), RU07_00580 (A0A0D0L7P2), cobD (RU07_00635, A0A0D0L7P7)
